Organism: Brachypodium distachyon
Source: MapMan bin assignment (PLAZA 5.0)

Genes assigned to this bin (3):
- LOC100821675 (protein HUA2-LIKE 2)
- LOC100833126 (protein HUA2-LIKE 2)
- LOC100835544 (ENHANCER OF AG-4 protein 2)

MapMan bin: RNA biosynthesis > transcriptional regulation > transcription factor (HUA2)
Identifier: 15.5.47
Parent bin: RNA biosynthesis > transcriptional regulation
